MapMan bin: Carbohydrate metabolism > fermentation > lactic acid fermentation
Species: Triticum turgidum
Database: MapMan bin assignment (PLAZA 5.0)
Identifier: 3.11.2
Parent bin: Carbohydrate metabolism > fermentation
Child terms with annotated genes: Carbohydrate metabolism > fermentation > lactic acid fermentation > L-lactate dehydrogenase (4)

Carbohydrate metabolism > fermentation > lactic acid fermentation > L-lactate dehydrogenase (4):
TRITD6Av1G021870, TRITD7Av1G225570, TRITD7Bv1G172590, TRITD7Bv1G172680
